# Virion - Rotavirus - Emydura macquarii macquarii (eastern short-necked turtle)
KEGG pathway emq03271
Organism: Emydura macquarii macquarii (eastern short-necked turtle) (Eukaryotes > Animals > Reptiles > Testudines)
Genes are placed on KEGG's reference pathway by orthology. The organism may not use every step.
Only part of this genome's gene assignments is listed here.
Class: Genetic Information Processing > Information processing in viruses

[Genes]
- ITGB1 (137149214): integrin beta 1 [K05719]
- ITGA2 (137151255): integrin alpha 2 [K06481]
